# RNA processing > RNA modification > thiolation > CTU1-URM1 pathway > adenylyltransferase (CNX5)

Organism: Carpinus fangiana
Source: MapMan bin assignment (PLAZA 5.0)

Genes assigned to this bin (2):
- Cfa020293
- Cfa026714

Identifier: 16.5.5.1.3
Parent bin: RNA processing > RNA modification > thiolation > CTU1-URM1 pathway
